Organism: Dichelobacter nodosus VCS1703A, genome GCF_000015345.1 (Gammaproteobacteria); 7 of 12 orthologous groups of one pathway present.

- MetL1, Aspartate kinase (COG0527; EC 2.7.2.4): DNO_RS01380 (WP_012030629.1, 413 aa)
- Asd, Aspartate-semialdehyde dehydrogenase (COG0136; EC 1.2.1.11): DNO_RS05185 (WP_012031360.1, 371 aa)
- DapA, 4-hydroxy-tetrahydrodipicolinate synthase (COG0329; EC 4.3.3.7): DNO_RS05500 (WP_012031418.1, 297 aa)
- DapB, 4-hydroxy-tetrahydrodipicolinate reductase (COG0289; EC 1.17.1.8): DNO_RS02735 (WP_041729472.1, 261 aa)
- DapD, Tetrahydrodipicolinate N-succinyltransferase (COG2171; EC 2.3.1.117): DNO_RS04025 (WP_012031140.1, 271 aa)
- DapF, Diaminopimelate epimerase (COG0253; EC 5.1.1.7): DNO_RS00200 (WP_011927800.1, 278 aa)
- LysX, LysW-2-aminoadipate ligase (COG0189; EC 6.3.2.43): DNO_RS06010 (WP_012031521.1, 315 aa)
Not found in this genome: AbgB (COG1473), LysA (COG0019), ARO8 (COG1167), Lys2b (COG3320), Saccharopine reductase (COG1748)

Pathway or system: Lysine biosynthesis.
